Organism: Blastomyces gilchristii SLH14081. Proteins placed by automatic annotation (unreviewed entries).

Other members. Genes: BDBG_07655 (A0A179UW05)

Pathway: selenocysteinyl-tRNA(Sec) biosynthesis (aminoacyl-trna biosynthesis) in Blastomyces gilchristii SLH14081.
